Pathway: Viral life cycle - HIV-1 - Tetraodon nigroviridis (spotted green pufferfish)
KEGG pathway tng03250
Organism: Tetraodon nigroviridis (spotted green pufferfish) (Eukaryotes > Animals > Fishes > other Teleostei)
The steps and any description are KEGG's general ones. This genome's genes are matched to them by orthology.
Only part of this genome's gene assignments is listed here.
Class: Genetic Information Processing > Information processing in viruses

Interactions and regulation (reference wiring, genes placed by orthology):
  Key: -> activation, -| inhibition, => induced expression, =| repressed expression, --- binding, -+- dissociation, ..> indirect effect, -/- lost interaction, ... state change.
  GSTEN00019748G001 [HGS] --- GSTEN00012595G001 [TSG101]/GSTEN00021501G001 [TSG101]
  GSTEN00024624G001 [RAN] --- GSTEN00005070G001 [XPO1]
  GSTEN00003008G001 [CDK9]/GSTEN00034533G001 [CDK9] phosphorylates GSTEN00016265G001 [SUPT4H1]

Genes:
  GSTEN00017671G001: unnamed protein product [K01349; EC 3.4.21.75]
  GSTEN00022836G001: unnamed protein product [K01349; EC 3.4.21.75]
  GSTEN00003008G001: unnamed protein product [K02211; EC 2.7.11.22, 2.7.11.23]
  GSTEN00034533G001: unnamed protein product [K02211; EC 2.7.11.22, 2.7.11.23]
  GSTEN00010751G001: unnamed protein product [K03767; EC 5.2.1.8]
  GSTEN00025345G001: unnamed protein product [K03767; EC 5.2.1.8]
  GSTEN00025348G001: unnamed protein product [K03767; EC 5.2.1.8]
  GSTEN00015094G001: unnamed protein product [K04189]
  GSTEN00020759G001: unnamed protein product [K04189]
  GSTEN00011900G001: unnamed protein product [K04498; EC 2.3.1.48]
  GSTEN00013510G001: unnamed protein product [K04498; EC 2.3.1.48]
  GSTEN00024248G001: unnamed protein product [K04498; EC 2.3.1.48]
  GSTEN00026318G001: unnamed protein product [K04498; EC 2.3.1.48]
  GSTEN00017461G001: unnamed protein product [K06062; EC 2.3.1.48]
  GSTEN00022052G001: unnamed protein product [K06062; EC 2.3.1.48]
  GSTEN00024624G001: unnamed protein product [K07936]
  GSTEN00006412G001: unnamed protein product [K10429]
  GSTEN00008271G001: unnamed protein product [K10429]
  GSTEN00014373G001: unnamed protein product [K10429]
  GSTEN00019686G001: unnamed protein product [K10429]
  GSTEN00031913G001: unnamed protein product [K10429]
  GSTEN00007599G001: unnamed protein product [K12172; EC 2.3.2.-]
  GSTEN00019748G001: unnamed protein product [K12182]
  GSTEN00012595G001: unnamed protein product [K12183]
  GSTEN00021501G001: unnamed protein product [K12183]
  GSTEN00012524G001: unnamed protein product [K12194]
  GSTEN00022574G001: unnamed protein product [K12194]
  GSTEN00002484G001: unnamed protein product [K12195]
  GSTEN00018610G001: unnamed protein product [K12195]
  GSTEN00022340G001: unnamed protein product [K12195]
  GSTEN00016819G001: unnamed protein product [K12196]
  GSTEN00028344G001: unnamed protein product [K12196]
  GSTEN00032720G001: unnamed protein product [K12196]
  GSTEN00031492G001: unnamed protein product [K12200]
  GSTEN00005070G001: unnamed protein product [K14290]
  GSTEN00016265G001: unnamed protein product [K15171]
  GSTEN00013904G001: unnamed protein product [K18739]
  GSTEN00016726G001: unnamed protein product [K18739]
  GSTEN00023534G001: unnamed protein product [K18739]
  GSTEN00027385G001: unnamed protein product [K18739]
  GSTEN00033283G001: unnamed protein product [K18739]
  GSTEN00006013G001: unnamed protein product [K25661]
